Protein biosynthesis > ribosome biogenesis > small ribosomal subunit (SSU) > SSU proteome > component RPS28
Physcomitrium patens, MapMan bin assignment (PLAZA 5.0)

Identifier: 17.1.3.1.30
Parent bin: Protein biosynthesis > ribosome biogenesis > small ribosomal subunit (SSU) > SSU proteome

Genes assigned to this bin (5):
- Pp3c14_19610
- Pp3c17_13300
- Pp3c1_28770
- Pp3c5_6000
- Pp3c6_27040
